GBP4: predicted functional interactions
Reactome functional interaction network. Organism: Homo sapiens.

GBP4 has a predicted functional interaction (classifier score) with GBP1 (0.93), GBP2 (0.94), GBP5 (0.95).